Pathway: Photosynthesis - antenna proteins - Brasilonema sennae
KEGG pathway bsen00196
Organism: Brasilonema sennae (Prokaryotes > Bacteria > Cyanobacteriota > Brasilonema)
Projected from a reference pathway through KEGG orthologs, so not all of it need apply to this organism.
Only part of this genome's gene assignments is listed here.
Class: Metabolism > Energy metabolism

The chlorophyll-binding subunits of photosystems I and II are internal antenna light-harvesting proteins of oxygenic photosynthesis. The antenna proteins that exist in phycobilisomes in cyanobacteria and light-harvesting chlorophyll protein complexes in green plants act as peripheral antenna systems, enabling more efficient absorption of light energy.

Genes
- apcB (DP114_17465): allophycocyanin beta subunit [K02093]
- apcB (DP114_25985): phycobilisome core component [K02097]
- cpcA (DP114_05585): phycocyanin alpha chain [K02284]
- cpcA (DP114_28280): phycocyanin alpha chain [K02284]
- DP114_05580: phycocyanin subunit beta [K02285]
- DP114_28275: phycocyanin subunit beta [K02285]
